A KEGG organism pathway
Organism: Flavobacterium nackdongense (Prokaryotes > Bacteria > Bacteroidota > Flavobacterium)
Genes are placed on KEGG's reference pathway by orthology. The organism may not use every step.

[Reactions]
- Thiamin monophosphate => Thiamin diphosphate. ATP + Thiamin monophosphate <=> ADP + Thiamin diphosphate (R00617, EC 2.7.4.16). Catalysed by thiamine-monophosphate kinase: thiL (E1750_09710).
- Thiamin monophosphate => Thiamine. Thiamin monophosphate + H2O <=> Thiamine + Orthophosphate (R02135, EC 3.1.3.1, 3.1.3.100). Catalysed by alkaline phosphatase: E1750_03445; ribosome biogenesis GTPase / thiamine phosphate phosphatase: rsgA (E1750_07765).
- Thiamine => Thiamin diphosphate. ATP + Thiamine <=> AMP + Thiamin diphosphate (R00619, EC 2.7.6.2). Catalysed by thiamine pyrophosphokinase: E1750_05655.
- Thiamin diphosphate => Thiamin monophosphate. Thiamin diphosphate + H2O <=> Thiamin monophosphate + Orthophosphate (R00615, EC 3.6.1.-). Catalysed by ribosome biogenesis GTPase / thiamine phosphate phosphatase: rsgA.
- Thiamin diphosphate => Thiamin triphosphate. Thiamin diphosphate + ADP <=> Thiamin triphosphate + AMP (R11319, EC 2.7.4.3). Catalysed by adenylate kinase: E1750_14390.
- D-Glyceraldehyde 3-phosphate + Pyruvate => 1-Deoxy-D-xylulose 5-phosphate. Pyruvate + D-Glyceraldehyde 3-phosphate <=> 1-Deoxy-D-xylulose 5-phosphate + CO2 (R05636, EC 2.2.1.7). Catalysed by 1-deoxy-D-xylulose-5-phosphate synthase: E1750_09065.
- [Enzyme]-cysteine + L-Cysteine => [Enzyme]-S-sulfanylcysteine. [Enzyme]-cysteine + L-Cysteine <=> [Enzyme]-S-sulfanylcysteine + L-Alanine (R07460, EC 2.8.1.7). Catalysed by cysteine desulfurase: E1750_05060.

The pathway described above: Thiamine metabolism - Flavobacterium nackdongense
KEGG pathway fnk00730
Class: Metabolism > Metabolism of cofactors and vitamins
